Organism: Euzebya pacifica. Proteins placed by automatic annotation (unreviewed entries).

Sub-pathway: IMP from 5-formamido-1-(5-phospho-D-ribosyl)imidazole-4-carboxamide
Step 1 of 1: IMP cyclohydrolase (EC 3.5.4.10); phosphoribosylaminoimidazolecarboxamide formyltransferase (EC 2.1.2.3). Genes: purH (DVS28_a0836, A0A346XTJ0)
  IMP + H2O = 5-formamido-1-(5-phospho-D-ribosyl)imidazole-4-carboxamide [RHEA:18445]
  (6R)-10-formyltetrahydrofolate + 5-amino-1-(5-phospho-beta-D-ribosyl)imidazole-4-carboxamide = 5-formamido-1-(5-phospho-D-ribosyl)imidazole-4-carboxamide + (6S)-5,6,7,8-tetrahydrofolate [RHEA:22192]

Sub-pathway: N(1)-(5-phospho-D-ribosyl)glycinamide from 5-phospho-alpha-D-ribose 1-diphosphate
Step 1 of 2: amidophosphoribosyltransferase (EC 2.4.2.14). Genes: purF (DVS28_a4862, A0A346Y4X2)
  5-phospho-beta-D-ribosylamine + L-glutamate + diphosphate = 5-phospho-alpha-D-ribose 1-diphosphate + L-glutamine + H2O [RHEA:14905]
Step 2 of 2: phosphoribosylamine--glycine ligase (EC 6.3.4.13). Genes: purD (DVS28_a4750, A0A346Y4L4)
  5-phospho-beta-D-ribosylamine + glycine + ATP = N(1)-(5-phospho-beta-D-ribosyl)glycinamide + ADP + phosphate + H(+) [RHEA:17453]

Sub-pathway: N(2)-formyl-N(1)-(5-phospho-D-ribosyl)glycinamide from N(1)-(5-phospho-D-ribosyl)glycinamide (10-formyl THF route)
Step 1 of 1: phosphoribosylglycinamide formyltransferase 1 (EC 2.1.2.2). Genes: purN (DVS28_a0835, A0A346XTI9)
  N(1)-(5-phospho-beta-D-ribosyl)glycinamide + (6R)-10-formyltetrahydrofolate = N(2)-formyl-N(1)-(5-phospho-beta-D-ribosyl)glycinamide + (6S)-5,6,7,8-tetrahydrofolate + H(+) [RHEA:15053]

Sub-pathway: 5-amino-1-(5-phospho-D-ribosyl)imidazole from N(2)-formyl-N(1)-(5-phospho-D-ribosyl)glycinamide
Step 1 of 2: phosphoribosylformylglycinamidine synthase (EC 6.3.5.3). Genes: purL (DVS28_a4864, A0A346Y4X4), purS (DVS28_a4868, A0A346Y4X8)
  N(2)-formyl-N(1)-(5-phospho-beta-D-ribosyl)glycinamide + L-glutamine + ATP + H2O = 2-formamido-N(1)-(5-O-phospho-beta-D-ribosyl)acetamidine + L-glutamate + ADP + phosphate + H(+) [RHEA:17129]
Step 1 of 2: phosphoribosylformylglycinamidine synthase (EC 6.3.5.3); glutaminase (EC 3.5.1.2). Genes: purQ (DVS28_a4865, A0A346Y4X5)
  N(2)-formyl-N(1)-(5-phospho-beta-D-ribosyl)glycinamide + L-glutamine + ATP + H2O = 2-formamido-N(1)-(5-O-phospho-beta-D-ribosyl)acetamidine + L-glutamate + ADP + phosphate + H(+) [RHEA:17129]
  L-glutamine + H2O = L-glutamate + NH4(+) [RHEA:15889]
Step 2 of 2: phosphoribosylformylglycinamidine cyclo-ligase (EC 6.3.3.1). Genes: purM (DVS28_a4861, A0A346Y4X1)
  2-formamido-N(1)-(5-O-phospho-beta-D-ribosyl)acetamidine + ATP = 5-amino-1-(5-phospho-beta-D-ribosyl)imidazole + ADP + phosphate + H(+) [RHEA:23032]

Sub-pathway: 5-amino-1-(5-phospho-D-ribosyl)imidazole-4-carboxylate from 5-amino-1-(5-phospho-D-ribosyl)imidazole (N5-CAIR route)
Step 1 of 2: 5-(carboxyamino)imidazole ribonucleotide synthase (EC 6.3.4.18). Genes: purK (DVS28_a4873, A0A346Y4Y3)
  5-amino-1-(5-phospho-beta-D-ribosyl)imidazole + hydrogencarbonate + ATP = 5-carboxyamino-1-(5-phospho-D-ribosyl)imidazole + ADP + phosphate + 2 H(+) [RHEA:19317]
Step 2 of 2: 5-(carboxyamino)imidazole ribonucleotide mutase (EC 5.4.99.18). Genes: purE (DVS28_a4874, A0A346Y4Y4)
  5-carboxyamino-1-(5-phospho-D-ribosyl)imidazole + H(+) = 5-amino-1-(5-phospho-D-ribosyl)imidazole-4-carboxylate [RHEA:13193]

Sub-pathway: 5-amino-1-(5-phospho-D-ribosyl)imidazole-4-carboxamide from 5-amino-1-(5-phospho-D-ribosyl)imidazole-4-carboxylate
Step 1 of 2: phosphoribosylaminoimidazolesuccinocarboxamide synthase (EC 6.3.2.6). Genes: purC (DVS28_a4869, A0A346Y4X9)
  5-amino-1-(5-phospho-D-ribosyl)imidazole-4-carboxylate + L-aspartate + ATP = (2S)-2-[5-amino-1-(5-phospho-beta-D-ribosyl)imidazole-4-carboxamido]succinate + ADP + phosphate + 2 H(+) [RHEA:22628]
Step 2 of 2: adenylosuccinate lyase (EC 4.3.2.2). Genes: DVS28_a4755 (A0A346Y4L9)
  N(6)-(1,2-dicarboxyethyl)-AMP = fumarate + AMP [RHEA:16853]
  (2S)-2-[5-amino-1-(5-phospho-beta-D-ribosyl)imidazole-4-carboxamido]succinate = 5-amino-1-(5-phospho-beta-D-ribosyl)imidazole-4-carboxamide + fumarate [RHEA:23920]

Sub-pathway: formate from 10-formyl-5,6,7,8-tetrahydrofolate
Step 1 of 1: formyltetrahydrofolate deformylase (EC 3.5.1.10). Genes: purU (DVS28_a4852, A0A346Y4W2)
  (6R)-10-formyltetrahydrofolate + H2O = (6S)-5,6,7,8-tetrahydrofolate + formate + H(+) [RHEA:19833]

Pathway: IMP biosynthesis via de novo pathway (purine metabolism) in Euzebya pacifica.
